One subsystem of Gut microbiome atlas model msp_0510, a genome-scale metabolic model of [Clostridium] glycyrrhizinilyticum (metagenomic species pangenome msp_0510): 4 reactions.
The model file names no subsystems; reactions are grouped by the subsystem or pathway that their identifiers have in BiGG, VMH, KEGG or MetaCyc, so a group may be only a fragment of its pathway.

1. Acetyl-CoA:acetyl-CoA C-acetyltransferase, EC 2.3.1.16, 2.3.1.9
   CoA + Acetoacetyl-CoA -> 2 Acetyl-CoA  (cytosol)

2. (S)-3-Hydroxybutanoyl-CoA hydro-lyase, EC 4.2.1.17
   (S)-3-Hydroxybutyryl-CoA <-> H2O + Crotonyl-CoA  (cytosol)

3. primary_alcohol:NAD+ oxidoreductase, EC 1.1.1.1, 1.1.1.71
   NADH + H+ + RCHO -> NAD + 1-Alcohol  (cytosol)

4. Rubredoxin:NAD+ oxidoreductase, EC 1.18.1.1, 1.18.1.4
   NAD + Reduced rubredoxin <-> NADH + H+ + Oxidized rubredoxin  (cytosol)

Subsystem: Fatty Acid Degradation